A KEGG organism pathway
Organism: Andreesenella formicacetica (Prokaryotes > Bacteria > Clostridia > Andreesenella)
The steps and any description are KEGG's general ones. This genome's genes are matched to them by orthology.

Reactions:
  Nitrogen => Ammonia. 16 ATP + Nitrogen + 8 Reduced ferredoxin + 8 H+ + 16 H2O <=> 16 Orthophosphate + 16 ADP + 8 Oxidized ferredoxin + 2 Ammonia + Hydrogen (R05185, EC 1.18.6.1). Catalysed by nitrogenase molybdenum-iron protein alpha chain: BJL90_12475; nitrogenase iron protein NifH: BJL90_12460; nitrogenase molybdenum-iron protein beta chain: BJL90_12480.
  Nitrite => Ammonia. Ammonia + 2 H2O + 6 Ferricytochrome c <=> Nitrite + 6 Ferrocytochrome c + 6 H+ (R05712, EC 1.7.2.2). Catalysed by nitrite reductase (cytochrome c-552): BJL90_17280, BJL90_17385.
  Ammonia => L-Glutamine. ATP + L-Glutamate + Ammonia <=> ADP + Orthophosphate + L-Glutamine (R00253, EC 6.3.1.2). Catalysed by glutamine synthetase: BJL90_09425, BJL90_10165, BJL90_18200.
  L-Glutamine => L-Glutamate. 2 L-Glutamate + 2 Oxidized ferredoxin <=> L-Glutamine + 2-Oxoglutarate + 2 Reduced ferredoxin + 2 H+ (R00021, EC 1.4.7.1). Catalysed by glutamate synthase (ferredoxin): BJL90_12350.
  L-Glutamate <=> Ammonia. L-Glutamate + NAD+ + H2O <=> 2-Oxoglutarate + Ammonia + NADH + H+ (R00243, EC 1.4.1.2). Catalysed by glutamate dehydrogenase: BJL90_07420.
  L-Glutamate <=> Ammonia. L-Glutamate + NADP+ + H2O <=> 2-Oxoglutarate + Ammonia + NADPH + H+ (R00248, EC 1.4.1.13, 1.4.1.4). Catalysed by glutamate dehydrogenase (NADP+): BJL90_04830; glutamate synthase (NADPH) large chain: BJL90_09545; glutamate synthase (NADPH) small chain: BJL90_06045, gltD (BJL90_12355).
  L-Glutamine => L-Glutamate. 2 L-Glutamate + NADP+ <=> L-Glutamine + 2-Oxoglutarate + NADPH + H+ (R00114, EC 1.4.1.13). Catalysed by glutamate synthase (NADPH) large chain: BJL90_09545; glutamate synthase (NADPH) small chain: BJL90_06045, gltD.
  CO2 => HCO3-. HCO3- + H+ <=> CO2 + H2O (R10092, EC 4.2.1.1). Catalysed by carbonic anhydrase: BJL90_20055.
  HCO3- + Cyanate => Carbamate. Cyanate + H+ + HCO3- <=> CO2 + Carbamate (R03546, EC 4.2.1.104). Catalysed by cyanate lyase: BJL90_18595.
  Hydroxylamine => Ammonia. Ammonia + NAD+ + H2O <=> Hydroxylamine + NADH + H+ (R00143, EC 1.7.99.1). Catalysed by hydroxylamine reductase: BJL90_03610, BJL90_08325, BJL90_10950.
  2-Nitropropane => Nitrite. Ethylnitronate + Oxygen + Reduced FMN <=> Acetaldehyde + Nitrite + FMN + H2O (R00025, EC 1.13.12.16). Catalysed by nitronate monooxygenase: BJL90_14015.

Compounds on the reference map, across all species:
Oxygen; CO2; Ammonia; L-Glutamate; Formate; L-Glutamine; Nitrite; Carbamoyl phosphate; Hydroxylamine; Nitrate; HCO3-; Formamide; Nitric oxide; Nitrogen; Nitrile; Nitrous oxide; Cyanate; Carbamate; Hydrazine; Nitroalkane

The pathway described above: Nitrogen metabolism - Andreesenella formicacetica
KEGG pathway cfm00910
Class: Metabolism > Energy metabolism

The biological process of the nitrogen cycle is a complex interplay among different microorganisms catalyzing different reactions, where nitrogen is found in various oxidation states ranging from +5 in nitrate to -3 in ammonia. The core nitrogen cycle involves four reduction pathways and two oxidation pathways. Nitrogen fixation is the process of reducing atmospheric molecular nitrogen to ammonia, a biologically useful reduced form incorporated into amino acids and other vital compounds. The ability of fixing atmospheric nitrogen by the nitrogenase enzyme complex is present in restricted prokaryotes (diazotrophs). The other reduction pathways are assimilatory nitrate reduction and dissimilatory nitrate reduction both for conversion to ammonia, and denitrification. Denitrification is a respiration in which nitrate or nitrite is reduced as a terminal electron acceptor under low oxygen or anoxic conditions, producing gaseous nitrogen compounds (N2, NO and N2O) to the atmosphere. The two oxidation pathways are nitrification and anaerobic ammonium oxidation (anammox). Nitrification is the oxidation of ammonia (NH3) with oxygen into nitrite followed by the oxidation of nitrite into nitrate. The first step is performed by ammonia-oxidizing microorganisms (e.g., Nitrosomonas and Nitrosococcus) and the second step by nitrite-oxidizing microorganisms (e.g., Nitrobacter). Anammox is a biochemical process of oxidizing ammonium (NH4+) into dinitrogen gas (N2) using nitrite as an electron acceptor. It occurs in the anammoxosome, a membrane bound compartment inside the cytoplasm, of anammox bacteria (e.g., Planctomycetes).

Modules complete in this genome:
  Nitrogen fixation, nitrogen => ammonia (M00175)

Related pathways:
  Arginine biosynthesis; Alanine, aspartate and glutamate metabolism; Cyanoamino acid metabolism; Glyoxylate and dicarboxylate metabolism; Methane metabolism; Other carbon fixation pathways
